Adenosylcobalamin biosynthesis in Pseudonocardia hierapolitana

Class: Cofactor biosynthesis. Proteins placed by automatic annotation (unreviewed entries).

Sub-pathway: cob(II)yrinate a,c-diamide from precorrin-2 (aerobic route)
Step 9 of 10: hydrogenobyrinic acid a,c-diamide synthase (glutamine-hydrolyzing) (EC 6.3.5.9). Genes: cobB (FHX44_11134, A0A561SHB6)
  hydrogenobyrinate + 2 L-glutamine + 2 ATP + 2 H2O = hydrogenobyrinate a,c-diamide + 2 L-glutamate + 2 ADP + 2 phosphate + 2 H(+) [RHEA:12544]

Sub-pathway: adenosylcobalamin from cob(II)yrinate a,c-diamide
Step 2 of 7: corrinoid adenosyltransferase (EC 2.5.1.17). Genes: FHX44_114716 (A0A561SVC9)
  2 cob(II)yrinate a,c diamide + reduced [electron-transfer flavoprotein] + 2 ATP = 2 adenosylcob(III)yrinate a,c-diamide + 2 triphosphate + oxidized [electron-transfer flavoprotein] + 3 H(+) [RHEA:11528]
  2 cob(II)alamin + reduced [electron-transfer flavoprotein] + 2 ATP = 2 adenosylcob(III)alamin + 2 triphosphate + oxidized [electron-transfer flavoprotein] + 3 H(+) [RHEA:28671]
Step 5 of 7: adenosylcobinamide-phosphate guanylyltransferase (EC 2.7.7.62); adenosylcobinamide kinase (EC 2.7.1.156). Genes: FHX44_118299 (A0A561T5H0)
  adenosylcob(III)inamide phosphate + GTP + H(+) = adenosylcob(III)inamide-GDP + diphosphate [RHEA:22712]
  adenosylcob(III)inamide + GTP = adenosylcob(III)inamide phosphate + GDP + H(+) [RHEA:15765]
  adenosylcob(III)inamide + ATP = adenosylcob(III)inamide phosphate + ADP + H(+) [RHEA:15769]
Step 7 of 7: adenosylcobinamide-GDP ribazoletransferase (EC 2.7.8.26). Genes: cobS (FHX44_118301, A0A561T5G6)
  alpha-ribazole 5'-phosphate + adenosylcob(III)inamide-GDP = adenosylcob(III)alamin 5'-phosphate + GMP + H(+) [RHEA:23560]
  alpha-ribazole + adenosylcob(III)inamide-GDP = adenosylcob(III)alamin + GMP + H(+) [RHEA:16049]

Not placed at a step:
Other members. Genes: FHX44_11113 (A0A561SH92), FHX44_11123 (A0A561SHA4), FHX44_11128 (A0A561SHA7), FHX44_11130 (A0A561SHA9), FHX44_11129 (A0A561SHB5), cobD (FHX44_11145, A0A561SHC2), cobQ (FHX44_11141, A0A561SHC3), cbiN (FHX44_115841, A0A561SYF4), cbiM (FHX44_115840, A0A561SYG2), FHX44_117267 (A0A561T2H8)
